Aminoacyl-tRNA biosynthesis - Vairimorpha necatrix
KEGG pathway vnx00970
Organism: Vairimorpha necatrix (Eukaryotes > Fungi > Fungi incertae sedis > Microsporidia)
Genes are placed on KEGG's reference pathway by orthology. The organism may not use every step.
Only part of this genome's gene assignments is listed here.
Class: Genetic Information Processing > Translation

## Reactions
* Glycine => Glycyl-tRNA(Gly). ATP + Glycine + tRNA(Gly) <=> AMP + Diphosphate + Glycyl-tRNA(Gly) (R03654, EC 6.1.1.14). Catalysed by glycyl-tRNA synthetase: VNE69_08069.

## Other genes on the map
* VNE69_01901: tRNA-Cys [K14222]
